A KEGG organism pathway
Organism: Acidothermus cellulolyticus (Prokaryotes > Bacteria > Actinomycetota > Acidothermus)
Genes are placed on KEGG's reference pathway by orthology. The organism may not use every step.

Reactions
- Cyclohexane-1-carboxylate => Cyclohexane-1-carbonyl-CoA. Cyclohexane-1-carboxylate + CoA + ATP <=> Cyclohexane-1-carbonyl-CoA + AMP + Diphosphate (R05620, EC 6.2.1.-). Catalysed by cyclohexanecarboxylate-CoA ligase: Acel_1192.
- Cyclohexane-1-carboxylate => trans-4-Hydroxycyclohexanecarboxylate. Cyclohexane-1-carboxylate + 2 Reduced ferredoxin + Oxygen + 2 H+ <=> trans-4-Hydroxycyclohexanecarboxylate + 2 Oxidized ferredoxin + H2O (R13327, EC 1.14.15.40). Catalysed by 3-phenylpropionate/trans-cinnamate dioxygenase ferredoxin reductase component: Acel_0803.
- 2-Hydroxymuconate semialdehyde => 2-Hydroxymuconate. 2-Hydroxymuconate semialdehyde + NAD+ + H2O <=> 2-Hydroxymuconate + NADH + H+ (R02762, EC 1.2.1.85). Catalysed by aminomuconate-semialdehyde/2-hydroxymuconate-6-semialdehyde dehydrogenase: Acel_1100.
- (S)-3-Hydroxybutanoyl-CoA => Acetoacetyl-CoA. (S)-3-Hydroxybutanoyl-CoA + NADP+ <=> Acetoacetyl-CoA + NADPH + H+ (R01976, EC 1.1.1.157). Catalysed by 3-hydroxybutyryl-CoA dehydrogenase: Acel_0147, Acel_0658.
- Acetoacetyl-CoA => Acetyl-CoA. 2 Acetyl-CoA <=> CoA + Acetoacetyl-CoA (R00238, EC 2.3.1.9). Catalysed by acetyl-CoA C-acetyltransferase: Acel_0672.

Name of this pathway: Benzoate degradation - Acidothermus cellulolyticus
KEGG pathway ace00362
Class: Metabolism > Xenobiotics biodegradation and metabolism
